Organism: Avena sativa

Inferred computationally, by protein orthology, from the curated rice pathway; names of forms and residue numbers follow that pathway's proteins.

Steps:

Step 1: a fatty acid+coenzyme A+ATP->a fatty acyl CoA+diphosphate+AMP
Equation: a fatty acid + CoA-SH + ATP → FACoA + PPi + AMP
Takes place in: cytosol
Enzyme or catalyst: Long-chain-fatty-acid--CoA ligase., long-chain fatty acid-CoA ligase activity (EC 6.2.1.3)
Where:
  a fatty acid = fatty acid
  CoA-SH = coenzyme A(4-)
  FACoA = fatty acyl-CoA(4-)
  Long-chain-fatty-acid--CoA ligase. = any of Homologues of Long-chain-fatty-acid--CoA ligase (LOC_OS12G07110.1), Homologues of Long-chain-fatty-acid--CoA ligase (LOC_OS05G25310.1)
  Homologues of Long-chain-fatty-acid--CoA ligase (LOC_OS12G07110.1) = any of AVESA.00001b.r3.5Ag0001703, AVESA.00001b.r3.5Dg0001281, AVESA.00001b.r3.5Cg0001211
  Homologues of Long-chain-fatty-acid--CoA ligase (LOC_OS05G25310.1) = any of AVESA.00001b.r3.5Ag0002113, AVESA.00001b.r3.5Dg0001673, AVESA.00001b.r3.5Cg0001696

Genes (6): AVESA.00001b.r3.5Ag0001703, AVESA.00001b.r3.5Ag0002113, AVESA.00001b.r3.5Cg0001211, AVESA.00001b.r3.5Cg0001696, AVESA.00001b.r3.5Dg0001281, AVESA.00001b.r3.5Dg0001673

Name of the pathway: Acyl-CoA synthetase pathway
Plant Reactome R-ASA-1119623

Parent pathway: Fatty acid and lipid metabolism